Organism: Phyllostachys edulis
Source: MapMan bin assignment (PLAZA 5.0)

Genes assigned to this bin (2):
- PH02Gene32537
- PH02Gene50156

MapMan bin: Chromatin organisation > post-translational histone modification > histone deacetylation > SIRTUIN histone deacetylase
Identifier: 12.3.2.3
Parent bin: Chromatin organisation > post-translational histone modification > histone deacetylation
